Proline degradation in Thiopseudomonas alkaliphila B4199

Genome GCF_001267175.1 (Gammaproteobacteria); 2 of 2 orthologous groups present.

- AdhE, Succinate-semialdehyde dehydrogenase (COG1012; EC 1.2.1.16): AKN87_RS02745 (WP_053099553.1, 506 aa), AKN87_RS05345 (WP_053102717.1, 496 aa), AKN87_RS05540 (WP_053102741.1, 502 aa), AKN87_RS06895 (WP_053102912.1, 489 aa), AKN87_RS07855 (WP_053103064.1, 496 aa), AKN87_RS07990 (WP_053103085.1, 477 aa), AKN87_RS09755 (WP_053103676.1, 482 aa)
- PutA, Proline dehydrogenase (COG0506; EC 1.5.5.2): AKN87_RS11270 (WP_053103492.1, 1051 aa)
